Pathway: Neomycin, kanamycin and gentamicin biosynthesis - Raja brachyura (blonde ray)
KEGG pathway rbra00524
Organism: Raja brachyura (blonde ray)
Derived from the reference map by orthology, which does not show that the pathway is active here.
Only part of this genome's gene assignments is listed here.
Class: Metabolism > Biosynthesis of other secondary metabolites

Reactions
- D-Glucose => D-Glucose 6-phosphate. ATP + D-Glucose <=> ADP + D-Glucose 6-phosphate (R00299, EC 2.7.1.1). Catalysed by hexokinase: hk1 (145374485), hk2 (145384017).
